MapMan bin: Amino acid metabolism > degradation > methionine > methionine gamma-lyase
Species: Lotus japonicus
Database: MapMan bin assignment (PLAZA 5.0)
Identifier: 4.2.9.1
Parent bin: Amino acid metabolism > degradation > methionine

Genes assigned to this bin (1):
- Lj5g0005738
